EMBL GEMs Enterococcus canis NBRC 100695: Folate biosynthesis
Organism: Enterococcus canis NBRC 100695
3 reactions.
The model file names no subsystems; reactions are grouped by the subsystem or pathway that their identifiers have in BiGG, VMH, KEGG or MetaCyc, so a group may be only a fragment of its pathway.

- Dihydroneopterin -> Glycolaldehyde + 2 Amino 4 hydroxy 6 hydroxymethyl 7 8 dihydropteridine in the cytosol. Dihydroneopterin aldolase, no gene assigned.
- 4-Aminobenzoate + 2 Amino 4 hydroxy 6 hydroxymethyl 7 8 dihydropteridine -> Dihydropteroate + H2O in the cytosol. Dihydropteroate synthase, no gene assigned.
- Chorismate + Ammonium -> 4-amino-4-deoxychorismate + H2O in the cytosol. PABB (EC 2.6.1.85), no gene assigned.